Organism: Lotus japonicus
Source: MapMan bin assignment (PLAZA 5.0)

Genes assigned to this bin (3):
- Lj3g0027459
- Lj2g0007356
- Lj4g0006017

MapMan bin: Photosynthesis > photophosphorylation > photosystem II > photosynthetic acclimation > non-photochemical quenching (NPQ) > qE/qZ-type quenching > xanthophyll cycle > zeaxanthin epoxidase (ZEP)
Identifier: 1.1.1.5.3.1.2.2
Parent bin: Photosynthesis > photophosphorylation > photosystem II > photosynthetic acclimation > non-photochemical quenching (NPQ) > qE/qZ-type quenching > xanthophyll cycle
